MapMan bin: Chromatin organisation > post-translational histone modification > histone lysine methylation > class-I histone methyltransferase activities
Species: Ceratophyllum demersum
Database: MapMan bin assignment (PLAZA 5.0)
Identifier: 12.3.3.2
Parent bin: Chromatin organisation > post-translational histone modification > histone lysine methylation
Child terms with annotated genes: Chromatin organisation > post-translational histone modification > histone lysine methylation > class-I histone methyltransferase activities > PRC2 histone methylation complex (26)

Chromatin organisation > post-translational histone modification > histone lysine methylation > class-I histone methyltransferase activities > PRC2 histone methylation complex (26):
- CDE01G0392
- CDE02G0709
- CDE02G1140
- CDE02G4476
- CDE02G4715
- CDE03G0403
- CDE04G0488
- CDE04G0520
- CDE04G1760
- CDE04G3590
- CDE05G0762
- CDE05G0906
- CDE05G1083
- CDE05G1308
- CDE05G1393
- CDE05G1598
- CDE05G2554
- CDE05G2653
- CDE06G0438
- CDE06G1193
- CDE07G0021
- CDE07G1229
- CDE07G1740
- CDE08G1661
- CDE11G0387
- CDE11G0829
